Carbohydrate-active enzymes of one genome, by CAZy family (locus or protein name [GenBank protein]).
Glycoside Hydrolases (GH) in 34 proteins; GlycosylTransferases (GT) in 37 proteins; Polysaccharide Lyases (PL) in 6 proteins; Carbohydrate Esterases (CE) in 2 proteins; Auxiliary Activitys (AA) in 2 proteins; Carbohydrate-Binding Modules (CBM) in 17 proteins

GH1 (2): ACOMICROBIO_ LOCUS 2401 [CAE6933067.1]; ACOMICROBIO_ LOCUS 2471 [CAE6934864.1]
GH2 (1): ACOMICROBIO_ LOCUS 2644 [CAE6939542.1]
GH3 (2): ACOMICROBIO_ LOCUS 2456 [CAE6934567.1]; ACOMICROBIO_ LOCUS 2524 [CAE6936404.1]
GH4 (1): ACOMICROBIO_ LOCUS 1831 [CAE6918436.1]
GH9 (1): ACOMICROBIO_ LOCUS 764 [CAE6893892.1]
GH13 (3): ACOMICROBIO_ LOCUS 2565 [CAE6937415.1]; ACOMICROBIO_ LOCUS 2582 [CAE6937996.1]; ACOMICROBIO_ LOCUS 1868 [CAE6919335.1]
GH16 (1): ACOMICROBIO_ LOCUS 2459 [CAE6934640.1]
GH18 (1): ACOMICROBIO_ LOCUS 2247 [CAE6929671.1]
GH18+CBM5 (1): ACOMICROBIO_ LOCUS 2477 [CAE6935015.1]
GH18+CBM5+CBM73 (1): ACOMICROBIO_ LOCUS 2148 [CAE6926757.1]
GH20 (1): ACOMICROBIO_ LOCUS 762 [CAE6893853.1]
GH23 (3): ACOMICROBIO_ LOCUS 826 [CAE6895078.1]; ACOMICROBIO_ LOCUS 2375 [CAE6932352.1]; ACOMICROBIO_ LOCUS 650 [CAE6891474.1]
GH23+CBM50+CBM50+CBM50 (1): ACOMICROBIO_ LOCUS 902 [CAE6896766.1]
GH32 (1): ACOMICROBIO_ LOCUS 987 [CAE6898533.1]
GH36 (2): ACOMICROBIO_ LOCUS 1134 [CAE6902240.1]; ACOMICROBIO_ LOCUS 1173 [CAE6903109.1]
GH77 (1): ACOMICROBIO_ LOCUS 2579 [CAE6937947.1]
GH94 (1): ACOMICROBIO_ LOCUS 761 [CAE6893838.1]
GH102 (1): ACOMICROBIO_ LOCUS 853 [CAE6895644.1]
GH105 (2): ACOMICROBIO_GDFFDHBD_04168 [CAE6960220.1]; ACOMICROBIO_GDFFDHBD_04185 [CAE6960466.1]
GH149 (1): ACOMICROBIO_GDFFDHBD_02829 [CAE6934697.1]
GH154 (1): ACOMICROBIO_GDFFDHBD_04176 [CAE6960340.1]
GHnc (1): ACOMICROBIO_GDFFDHBD_01041 [CAE6892993.1]
GT1 (1): ACOMICROBIO_GDFFDHBD_00117 [CAE6879221.1]
GT2 (6): ACOMICROBIO_GDFFDHBD_00232 [CAE6881041.1]; ACOMICROBIO_GDFFDHBD_04145 [CAE6959002.1]; ACOMICROBIO_GDFFDHBD_03998 [CAE6956979.1]; ACOMICROBIO_ LOCUS 214 [CAE6881712.1]; ACOMICROBIO_ LOCUS 213 [CAE6881692.1]; ACOMICROBIO_GDFFDHBD_00231 (fragment) [CAE6881019.1]
GT4 (9): ACOMICROBIO_ LOCUS 4052 [CAE6957361.1]; ACOMICROBIO_ LOCUS 4053 [CAE6957384.1]; ACOMICROBIO_ LOCUS 2201 [CAE6928133.1]; ACOMICROBIO_ LOCUS 4037 [CAE6957096.1]; ACOMICROBIO_ LOCUS 2199 [CAE6928091.1]; ACOMICROBIO_ LOCUS 178 [CAE6880948.1]; ACOMICROBIO_ LOCUS 4054 [CAE6957388.1]; ACOMICROBIO_ LOCUS 180 [CAE6881005.1]; ACOMICROBIO_ LOCUS 2198 [CAE6928030.1]
GT5 (1): ACOMICROBIO_ LOCUS 1051 [CAE6900267.1]
GT9 (2): ACOMICROBIO_ LOCUS 192 [CAE6881320.1]; ACOMICROBIO_ LOCUS 212 [CAE6881672.1]
GT19 (1): ACOMICROBIO_ LOCUS 895 [CAE6896619.1]
GT25 (1): ACOMICROBIO_ LOCUS 216 [CAE6881758.1]
GT26 (1): ACOMICROBIO_ LOCUS 2203 (fragment) [CAE6928172.1]
GT28 (1): ACOMICROBIO_ LOCUS 31 [CAE6878148.1]
GT30 (1): ACOMICROBIO_ LOCUS 193 [CAE6881337.1]
GT35 (1): ACOMICROBIO_ LOCUS 2578 [CAE6937926.1]
GT51 (3): ACOMICROBIO_ LOCUS 2581 [CAE6937978.1]; ACOMICROBIO_ LOCUS 749 [CAE6893627.1]; ACOMICROBIO_ LOCUS 561 [CAE6889364.1]
GT100 (1): ACOMICROBIO_ LOCUS 194 [CAE6881365.1]
GT119 (2): ACOMICROBIO_LOCUS32 [CAE6878161.1]; ACOMICROBIO_LOCUS2501 (fragment) [CAE6935783.1]
GT121 (1): ACOMICROBIO_LOCUS4036 [CAE6957091.1]
GT131 (1): ACOMICROBIO_GDFFDHBD_00233 [CAE6881054.1]
GTnc (4): ACOMICROBIO_ LOCUS 4055 [CAE6957413.1]; ACOMICROBIO_ LOCUS 196 [CAE6881393.1]; ACOMICROBIO_ LOCUS 4049 [CAE6957317.1]; ACOMICROBIO_ LOCUS 4056 [CAE6957424.1]
PL8 (4): ACOMICROBIO_ LOCUS 4204 [CAE6960398.1]; ACOMICROBIO_ LOCUS 4182 [CAE6959995.1]; ACOMICROBIO_ LOCUS 4221 [CAE6960632.1]; ACOMICROBIO_ LOCUS 4181 [CAE6959986.1]
PL29 (1): ACOMICROBIO_ LOCUS 646 [CAE6891372.1]
PLnc (1): ACOMICROBIO_LOCUS2206 [CAE6928230.1]
CE9 (1): ACOMICROBIO_ LOCUS 4193 [CAE6960175.1]
CE11 (1): ACOMICROBIO_ LOCUS 26 [CAE6878071.1]
AA10+CBM5 (1): ACOMICROBIO_GDFFDHBD_02804 [CAE6934230.1]
AA10+CBM73 (1): ACOMICROBIO_GDFFDHBD_03047 (GbpA) [CAE6938402.1]
CBM5 (1): ACOMICROBIO_ LOCUS 2281 [CAE6930411.1]
CBM5+CBM5 (1): ACOMICROBIO_GDFFDHBD_00918 [CAE6891345.1]
CBM5+GH18+CBM5 (1): ACOMICROBIO_ LOCUS 2120 [CAE6926146.1]
CBM41+CBM48+GH13 (1): ACOMICROBIO_ LOCUS 2566 [CAE6937429.1]
CBM48+GH13 (2): ACOMICROBIO_ LOCUS 2580 [CAE6937957.1]; ACOMICROBIO_ LOCUS 2563 [CAE6937355.1]
CBM50 (2): ACOMICROBIO_ LOCUS 375 [CAE6885183.1]; ACOMICROBIO_ LOCUS 701 [CAE6892594.1]
CBM50+CBM50+CBM50 (1): ACOMICROBIO_ LOCUS 513 [CAE6888315.1]
CBMnc (1): ACOMICROBIO_ LOCUS 4208 [CAE6960452.1]

Together, these records describe Vibrio sp. B1REV9.